One subsystem of 1031753.3 (emmamglass/ProbioticsAndWomensHealth), a genome-scale metabolic model of Campylobacter lanienae NCTC 13004: 9 reactions and 13 genes.
The model file names no subsystems; reactions are grouped by the subsystem or pathway that their identifiers have in BiGG, VMH, KEGG or MetaCyc, so a group may be only a fragment of its pathway.
Identifiers like clx:CLAN_1063 are KEGG genes, often of other species, which seem to stand in for this genome's matching genes.

- Q + Succinate ⇌ QH2 + Fumarate in the cytosol. Complex_II (EC 1.3.5.1), encoded by clx:CLAN_1063 or clx:CLAN_1062 or clx:CLAN_1061.
- L-Malate ⇌ H2O + Fumarate in the cytosol. Fumarate Hydratase (EC 4.2.1.2), encoded by ccv:CCV52592_0433 or clx:CLAN_1095.
- NAD + L-Malate ⇌ NADH + Oxaloacetate + H+ in the cytosol. Malate Dehydrogenase (Nad) (EC 1.1.1.299, 1.1.1.37), encoded by clx:CLAN_0850.
- H2O + Acetyl-CoA + Oxaloacetate → Citrate + CoA + H+ in the cytosol. Citrate Synthase (EC 2.3.3.1, 2.3.3.16, 2.3.3.3), encoded by clx:CLAN_0045 or sat:SYN_02536.
- Citrate ⇌ H2O + cis-Aconitate in the cytosol. Aconitate Hydratase (EC 4.2.1.3, 4.2.1.4), encoded by clx:CLAN_1018 or hyf:DTO96_101282.
- cis-Aconitate + H2O ⇌ Isocitrate in the cytosol. Aconitate Hydratase, Cytoplasmic, Putative / Citrate Hydro-Lyase/Aconitase, Putative (EC 4.2.1.3), encoded by clx:CLAN_1018 or hyf:DTO96_101282.
- Isocitrate + NADP ⇌ NADPH + H+ + Oxalosuccinate in the cytosol. Isocitrate:Nadp+ Oxidoreductase (EC 1.1.1.42), encoded by clx:CLAN_0851.
- Oxalosuccinate + H+ → CO2 + 2-Oxoglutarate in the cytosol. IDH (ambiguous) (EC 1.1.1.42, 4.1.1.-), encoded by clx:CLAN_0851.
- ATP + Pyruvate + H2CO3 → ADP + Phosphate + Oxaloacetate + H+ in the cytosol. Pyruvic Carboxylase (EC 6.4.1.1), encoded by clx:CLAN_1036 or clx:CLAN_1120.

Subsystem: Citrate cycle (TCA cycle)